A KEGG organism pathway
Organism: Chromobacterium violaceum (Prokaryotes > Bacteria > Betaproteobacteria > Chromobacterium)
Genes are placed on KEGG's reference pathway by orthology. The organism may not use every step.

## Interactions and regulation (reference wiring, genes placed by orthology)
  lasB inhibits LL-37.
  acrE group (acrE, CV_2240 [acrA], CV_0435 [acrA], CV_0466 [acrA]) binds acrB/acrD/CV_1626 [acrB].
  The complex of acrE group + acrB/acrD/CV_1626 [acrB] binds natC.
  lpxA activates KDO2-lipid A.

## Genes
  CV_0749: probable dolichyl-phosphate b-D-mannosyltransferase [K10012; EC 2.4.2.53]
  CV_0745: conserved hypothetical protein [K13014; EC 3.5.1.-]
  lasB (CV_0057): class 4 metalloprotease [K01399; EC 3.4.24.26]
  CV_3822: probable N-acetylmuramoyl-L-alanine amidase [K01448; EC 3.5.1.28]
  htrA (CV_3294): periplasmic serine protease [K04771; EC 3.4.21.107]
  mucD (CV_2061): serine protease MucD precursor [K04771; EC 3.4.21.107]
  dsbA (CV_3998): thiol:disulfide interchange protein dsbA precursor [K03673; EC 1.8.4.15]
  CV_2240: probable multidrug efflux protein [K03585]
  CV_0435: probable multidrug efflux membrane permease [K03585]
  acrE (CV_1627): acriflavin resistance protein E precursor [K03585]
  CV_0466: conserved hypothetical protein [K03585]
  acrB (CV_2241): acriflavin resistance protein B [K18138]
  CV_1626: probable multidrug efflux protein [K18138]
  acrD (CV_0434): acriflavin resistance protein D [K18138]
  natC (CV_3925): periplasmic type I secretion system [K12340]
  lpxA (CV_2208): acyl-[acyl-carrier-protein]-UDP-N-acetylglucosamine O-acyltransferase [K00677; EC 2.3.1.129]

Name of this pathway: Cationic antimicrobial peptide (CAMP) resistance - Chromobacterium violaceum
KEGG pathway cvi01503
Class: Human Diseases > Drug resistance: antimicrobial
